Organism: Physcomitrella patens
Source: MossCyc enzyme list, placed on PMN pathways by enzyme name (computationally predicted pathway/genome database)

Steps:
1. a 2,3,4-saturated fatty acyl CoA + H2O => a 2,3,4-saturated fatty acid + coenzyme A + H+ (EC 3.1.2.20; location: periplasm (sensu Gram-negative Bacteria), cytosol)
   enzyme: acyl-CoA thioesterase, encoded by Pp3c5_28520, Pp3c25_15280, Pp3c10_19190, Pp3c14_7450, Pp3c24_5990, Pp3c12_25760

Genes (6): Pp3c5_28520, Pp3c25_15280, Pp3c10_19190, Pp3c14_7450, Pp3c24_5990, Pp3c12_25760

The pathway described above is: acyl-CoA hydrolysis

Identifier: PWY-5148
Synonyms: acyl-CoA thioesterase pathway
Pathway class: Fatty Acid and Lipid Biosynthesis
Evidence in the reference record: experimental

Summary (from the reference record of this pathway):
Acyl-CoA thioesterase hydrolyzes fatty acyl-CoAs to free fatty acids. In eukaryotes, the enzyme activity has been detected in the cytosol, ER, mitochondrion and peroxisome. In prokaryotes, the enzymes activity is localized in the periplasm and cytosol. The physiological roles of acyl-CoA thioesterase remain unclear. Works in animal and yeast shed some preliminary clue about the involvement of the enzyme in fatty acid oxidation. ACH2 is the first cloned plant acyl-CoA thioesterase[PMID 14660652]. The gene is highly expressed in mature tissues rather than in germinating seedlings where fatty acid beta-oxidation predominantly occurs. It indicates the role of ACH2 is not linked to fatty acid oxidation.
